Redox homeostasis > thiol-based redox regulation > thioredoxin activities
Erigeron canadensis, MapMan bin assignment (PLAZA 5.0)

Identifier: 10.4.3
Parent bin: Redox homeostasis > thiol-based redox regulation
Child terms with annotated genes: Redox homeostasis > thiol-based redox regulation > thioredoxin activities > F-type thioredoxin (2); Redox homeostasis > thiol-based redox regulation > thioredoxin activities > plastidial thioredoxin (CDSP32) (1); Redox homeostasis > thiol-based redox regulation > thioredoxin activities > H-type thioredoxin (10); Redox homeostasis > thiol-based redox regulation > thioredoxin activities > atypical thioredoxin (ACHT) (4); Redox homeostasis > thiol-based redox regulation > thioredoxin activities > Y-type thioredoxin (1); Redox homeostasis > thiol-based redox regulation > thioredoxin activities > Z-type thioredoxin (1); Redox homeostasis > thiol-based redox regulation > thioredoxin activities > nucleoredoxin (3); Redox homeostasis > thiol-based redox regulation > thioredoxin activities > plastidial thioredoxin (WCRKC) (2)

Redox homeostasis > thiol-based redox regulation > thioredoxin activities > F-type thioredoxin (2):
- ECA232G0920
- ECA238G1267

Redox homeostasis > thiol-based redox regulation > thioredoxin activities > plastidial thioredoxin (CDSP32) (1):
ECA232G2943

Redox homeostasis > thiol-based redox regulation > thioredoxin activities > H-type thioredoxin (10):
- ECA232G0023
- ECA232G2399
- ECA232G4833
- ECA234G0574
- ECA234G2386
- ECA234G3437
- ECA236G0729
- ECA236G1853
- ECA238G4693
- ECA248G0111

Redox homeostasis > thiol-based redox regulation > thioredoxin activities > atypical thioredoxin (ACHT) (4):
ECA238G3705, ECA234G3741, ECA233G3885, ECA246G1896

Redox homeostasis > thiol-based redox regulation > thioredoxin activities > Y-type thioredoxin (1):
- ECA232G0506

Redox homeostasis > thiol-based redox regulation > thioredoxin activities > Z-type thioredoxin (1):
- ECA248G1356

Redox homeostasis > thiol-based redox regulation > thioredoxin activities > nucleoredoxin (3):
ECA233G2645, ECA233G4712, ECA246G4497

Redox homeostasis > thiol-based redox regulation > thioredoxin activities > plastidial thioredoxin (WCRKC) (2):
- ECA232G0110
- ECA248G0025
